Organism: Rhizobium esperanzae. Proteins placed by automatic annotation (unreviewed entries).

Sub-pathway: GMP from guanine
Step 1 of 1: hypoxanthine phosphoribosyltransferase (EC 2.4.2.8); xanthine phosphoribosyltransferase (EC 2.4.2.22). Genes: gpt (GGE15_000728, A0A7W6XTR0)
  GMP + diphosphate = guanine + 5-phospho-alpha-D-ribose 1-diphosphate [RHEA:25424]
  IMP + diphosphate = hypoxanthine + 5-phospho-alpha-D-ribose 1-diphosphate [RHEA:17973]
  XMP + diphosphate = xanthine + 5-phospho-alpha-D-ribose 1-diphosphate [RHEA:10800]

Pathway: GMP biosynthesis via salvage pathway (purine metabolism) in Rhizobium esperanzae.
